Organism: Balaenoptera musculus. Proteins placed by automatic annotation (unreviewed entries).

Sub-pathway: malonyl-CoA from acetyl-CoA
Step 1 of 1: acetyl-CoA carboxylase (EC 6.4.1.2). Genes: ACACA (A0A8B8W2V6), LOC118906860 (A0A8B8Z6W9)
  hydrogencarbonate + acetyl-CoA + ATP = malonyl-CoA + ADP + phosphate + H(+) [RHEA:11308]

Pathway: malonyl-CoA biosynthesis (lipid metabolism) in Balaenoptera musculus.
